# Tyrosine metabolism - Rhodopirellula sp. P2
KEGG pathway rhoi00350
Organism: Rhodopirellula sp. P2 (Prokaryotes > Bacteria > Planctomycetota > Rhodopirellula)
Genes are placed on KEGG's reference pathway by orthology. The organism may not use every step.
Only part of this genome's gene assignments is listed here.
Class: Metabolism > Amino acid metabolism

Reactions
L-Tyrosine <=> 3-(4-Hydroxyphenyl)pyruvate. L-Tyrosine + 2-Oxoglutarate <=> 3-(4-Hydroxyphenyl)pyruvate + L-Glutamate (R00734, EC 2.6.1.1, 2.6.1.9). Catalysed by aspartate aminotransferase: PSR62_23415; histidinol-phosphate aminotransferase: hisC (PSR62_08260).
Succinate semialdehyde => Succinate. Succinate semialdehyde + NAD+ + H2O <=> Succinate + NADH + H+ (R00713, EC 1.2.1.16). Catalysed by succinate-semialdehyde dehydrogenase / glutarate-semialdehyde dehydrogenase: PSR62_01650.
Succinate semialdehyde => Succinate. Succinate semialdehyde + NADP+ + H2O <=> Succinate + NADPH + H+ (R00714, EC 1.2.1.16, 1.2.1.79). Catalysed by succinate-semialdehyde dehydrogenase / glutarate-semialdehyde dehydrogenase: PSR62_01650.
